Hexose metabolism in Bacteroides xylanisolvens

Class: Carbohydrate metabolism. Proteins placed by automatic annotation (unreviewed entries).

Member: aldose 1-epimerase (EC 5.1.3.3). Genes: GA574_05815 (A0A1I4Z9E3), GA574_05850 (A0A6A2RNP7), GA574_21770 (A0A7J5NX15)
  alpha-D-glucose = beta-D-glucose [RHEA:10264]
